Amino acid metabolism > biosynthesis > glutamate family > glutamate-derived amino acids > ornithine > N-acetylglutamate synthase
Oryza sativa ssp. indica, MapMan bin assignment (PLAZA 5.0)

Identifier: 4.1.1.1.1.1
Parent bin: Amino acid metabolism > biosynthesis > glutamate family > glutamate-derived amino acids > ornithine

Genes assigned to this bin (2):
- OsR498G0306262000.01
- OsR498G0714654200.01
